ecModel_batch_curated (Yeast-Species-GEMs, ec_Kluyveromyces_marxianus_GEM): Biosynthesis of amino acids (part 2 of 2)
Organism: Kluyveromyces marxianus
199 reactions and 109 genes.

103. Imidazole-glycerol-3-phosphate synthase (No1) (r_0563No1)
   5-[(5-phospho-1-deoxy-D-ribulos-1-ylamino)methylideneamino]-1-(5-phospho-D-ribosyl)imidazole-4-carboxamide + L-glutamine + 4.4452e-08 prot_W0T7V7 -> AICAR + D-erythro-1-(imidazol-4-yl)glycerol 3-phosphate + H+ + L-glutamate  (cytoplasm)
   Genes: HIS7 [W0T7V7_KLUMD]

104. imidazoleglycerol-phosphate dehydratase (No1) (r_0564No1)
   D-erythro-1-(imidazol-4-yl)glycerol 3-phosphate + 2.7778e-07 prot_W0TAM2 -> 3-(imidazol-4-yl)-2-oxopropyl dihydrogen phosphate + H2O  (cytoplasm)
   Genes: HIS3 [W0TAM2_KLUMD]

105. ribose-5-phosphate isomerase (reversible) (r_0982_REV), EC 5.3.1.6
   ribose-5-phosphate -> D-ribulose 5-phosphate  (cytoplasm)
   Genes: RKI1 [W0TFW7_KLUMD]

106. ribulose 5-phosphate 3-epimerase (No1) (r_0984No1)
   D-ribulose 5-phosphate + 2.1368e-07 prot_W0TD99 -> D-xylulose 5-phosphate  (cytoplasm)
   Genes: RPE1 [W0TD99_KLUMD]

107. phosphoglycerate mutase (reversible) (No2) (r_0893_REVNo2)
   5.2411e-07 prot_W0T6W1 + pmet_r_0893_REV -> 3-phosphonato-D-glycerate(3-)  (cytoplasm)
   Genes: GPM1 [W0T6W1_KLUMD]

108. pyruvate kinase (No1) (r_0962No1)
   ADP + H+ + phosphoenolpyruvate + 1.1973e-06 prot_W0TDT2 -> ATP + pyruvate  (cytoplasm)
   Genes: PYK2 [W0TDT2_KLUMD]

109. phosphoglycerate mutase (No2) (r_0893No2)
   5.2411e-07 prot_W0T6W1 + pmet_r_0893 -> 2-phospho-D-glyceric acid  (cytoplasm)
   Genes: GPM1 [W0T6W1_KLUMD]

110. aspartate transaminase (No2) (r_0216No2)
   pmet_r_0216 + 8.6266e-07 prot_W0T718 -> L-glutamate + oxaloacetate  (cytoplasm)
   Genes: AAT1 [W0T718_KLUMD]

111. phosphoserine phosphatase (L-serine) (r_0917), EC 3.1.3.3
   3-phospho-serine + H2O -> L-serine + phosphate  (cytoplasm)
   Genes: SER2 [W0TGZ0_KLUMD]

112. cystathionine beta-synthase (No1) (r_0309No1)
   L-homocysteine + L-serine + 1.292e-05 prot_W0T7F7 -> H2O + L-cystathionine  (cytoplasm)
   Genes: CYS4 [W0T7F7_KLUMD]

113. cystathionine g-lyase (r_0310), EC 4.4.1.1
   H2O + L-cystathionine -> 2-oxobutanoate + ammonium + L-cysteine  (cytoplasm)
   Genes: CYS3 [W0T5D8_KLUMD]

114. O-succinylhomoserine lyase (L-cysteine) (r_0815), EC 4.4.1.1
   L-cysteine + O-succinyl-L-homoserine -> H+ + L-cystathionine + succinate  (cytoplasm)
   Genes: YLL058W or YML082W [W0TEK2_KLUMD] or CYS3 [W0T5D8_KLUMD]

115. O-succinylhomoserine lyase (L-cysteine) (reversible) (r_0815_REV), EC 4.4.1.1
   H+ + L-cystathionine + succinate -> L-cysteine + O-succinyl-L-homoserine  (cytoplasm)
   Genes: YLL058W or YML082W [W0TEK2_KLUMD] or CYS3 [W0T5D8_KLUMD]

116. histidinol-phosphatase (No1) (r_0537No1)
   H2O + L-histidinol phosphate + 1.298e-07 prot_W0T4S5 -> L-histidinol + phosphate  (cytoplasm)
   Genes: HIS2 [W0T4S5_KLUMD]

117. histidinol dehydrogenase (r_0536), EC 1.1.1.23, 3.5.4.19, 3.6.1.31
   H2O + L-histidinol + 2 NAD -> 3 H+ + L-histidine + 2 NADH  (cytoplasm)
   Genes: HIS4 [W0T4D6_KLUMD]

118. L-aminoadipate-semialdehyde dehydrogenase (NADPH) (r_0678), EC 1.2.1.31, 1.2.1.95, 2.7.8.7
   ATP + H+ + L-2-aminoadipate + NADPH -> AMP + diphosphate + L-allysine + NADP(+)  (cytoplasm)
   Genes: LYS2 [W0TGV0_KLUMD] and LYS5 [W0THY2_KLUMD]

119. argininosuccinate synthase (r_0208), EC 6.3.4.5
   ATP + L-aspartate + L-citrulline -> (N(omega)-L-arginino)succinic acid + AMP + diphosphate + H+  (cytoplasm)
   Genes: ARG1 [W0T2L5_KLUMD]

120. argininosuccinate lyase (r_0207), EC 4.3.2.1
   (N(omega)-L-arginino)succinic acid -> fumarate + L-arginine  (cytoplasm)
   Genes: ARG4 [YHR018C]

121. argininosuccinate lyase (reversible) (r_0207_REV), EC 4.3.2.1
   fumarate + L-arginine -> (N(omega)-L-arginino)succinic acid  (cytoplasm)
   Genes: ARG4 [YHR018C]

122. argininosuccinate synthase (reversible) (r_0208_REV), EC 6.3.4.5
   (N(omega)-L-arginino)succinic acid + AMP + diphosphate + H+ -> ATP + L-aspartate + L-citrulline  (cytoplasm)
   Genes: ARG1 [W0T2L5_KLUMD]

123. aspartate kinase (No1) (r_0215No1)
   ATP + L-aspartate + 1.2237e-06 prot_W0TC56 -> 4-phospho-L-aspartate + ADP  (cytoplasm)
   Genes: HOM3 [W0TC56_KLUMD]

124. aspartate-semialdehyde dehydrogenase (r_0219), EC 1.2.1.11
   4-phospho-L-aspartate + H+ + NADPH -> L-aspartate 4-semialdehyde + NADP(+) + phosphate  (cytoplasm)
   Genes: HOM2 [W0TBX9_KLUMD]

125. homoserine dehydrogenase (NADH) (r_0546), EC 1.1.1.3
   H+ + L-aspartate 4-semialdehyde + NADH -> L-homoserine + NAD  (cytoplasm)
   Genes: HOM6 [W0TEI5_KLUMD]

126. homoserine kinase (r_0548), EC 2.7.1.39
   ATP + L-homoserine -> ADP + H+ + O-phospho-L-homoserine  (cytoplasm)
   Genes: THR1 [W0T8X3_KLUMD]

127. threonine synthase (r_1041), EC 4.2.3.1
   H2O + O-phospho-L-homoserine -> L-threonine + phosphate  (cytoplasm)
   Genes: THR4 [W0TAG0_KLUMD]

128. L-threonine deaminase (r_0692), EC 4.3.1.17, 4.3.1.19
   L-threonine -> 2-oxobutanoate + ammonium  (cytoplasm)
   Genes: CHA1 [W0T6Q1_KLUMD]

129. threonine aldolase (r_1040), EC 4.1.2.48
   L-threonine -> acetaldehyde + L-glycine  (cytoplasm)
   Genes: GLY1 [W0T828_KLUMD]

130. homoserine dehydrogenase (NADP) (r_0547), EC 1.1.1.3
   H+ + L-aspartate 4-semialdehyde + NADPH -> L-homoserine + NADP(+)  (cytoplasm)
   Genes: HOM6 [W0TEI5_KLUMD]

131. arginase (No1) (r_0206No1)
   H2O + L-arginine + 0.0010288 prot_W0TCC3 -> ornithine + urea  (cytoplasm)
   Genes: CAR1 [W0TCC3_KLUMD]

132. ornithine carbamoyltransferase (r_0816), EC 2.1.3.3
   carbamoyl phosphate + ornithine -> H+ + L-citrulline + phosphate  (cytoplasm)
   Genes: ARG3 [W0T8T9_KLUMD]

133. aspartate transaminase (reversible) (No2) (r_0216_REVNo2)
   4.8393e-07 prot_W0T718 + pmet_r_0216_REV -> 2-oxoglutarate + L-aspartate  (cytoplasm)
   Genes: AAT1 [W0T718_KLUMD]

134. homocitrate synthase (r_0543), EC 2.3.3.14
   2-oxoglutarate + acetyl-CoA + H2O -> CoA + H+ + homocitrate  (nucleus)
   Genes: LYS21 [W0TI30_KLUMD] or LYS20 [YDL182W]

135. isocitrate dehydrogenase (NADP+), peroxisomal (r_0661), EC 1.1.1.42
   isocitrate + NADP(+) -> 2-oxoglutarate + CO2 + NADPH  (peroxisome)
   Genes: IDP3 [YNL009W]

136. aspartate transaminase (r_0218), EC 2.6.1.1
   2-oxoglutarate + L-aspartate -> L-glutamate + oxaloacetate  (peroxisome)
   Genes: AAT2 [W0T8Z5_KLUMD]

137. tyrosine transaminase (r_1065), EC 2.6.1.1
   3-(4-hydroxyphenyl)pyruvate + L-glutamate -> 2-oxoglutarate + L-tyrosine  (peroxisome)
   Genes: AAT2 [W0T8Z5_KLUMD]

138. L-erythro-4-hydroxyglutamate:2-oxoglutarate aminotransferase (r_0683), EC 2.6.1.1
   2-oxoglutarate + erythro-4-hydroxy-L-glutamic acid -> 4-hydroxy-2-oxoglutarate + L-glutamate  (peroxisome)
   Genes: AAT2 [W0T8Z5_KLUMD]

139. aspartate transaminase (reversible) (r_0218_REV), EC 2.6.1.1
   L-glutamate + oxaloacetate -> 2-oxoglutarate + L-aspartate  (peroxisome)
   Genes: AAT2 [W0T8Z5_KLUMD]

140. citrate synthase, peroxisomal (r_0301), EC 2.3.3.16
   acetyl-CoA + H2O + oxaloacetate -> citrate + CoA + H+  (peroxisome)
   Genes: CIT2 [YCR005C]

141. L-allo-threonine aldolase (r_0675), EC 4.1.2.48
   L-allothreonine -> acetaldehyde + L-glycine  (cytoplasm)
   Genes: GLY1 [W0T828_KLUMD]

142. O-acetylhomoserine (thiol)-lyase (r_0812), EC 2.5.1.47, 2.5.1.49
   methanethiol + O-acetyl-L-homoserine -> acetate + H+ + L-methionine  (cytoplasm)
   Genes: MET17 [W0T8A1_KLUMD]

143. O-acetylhomoserine (thiol)-lyase (r_0813), EC 2.5.1.47, 2.5.1.49
   hydrogen sulfide + O-acetyl-L-homoserine -> acetate + H+ + L-homocysteine  (cytoplasm)
   Genes: MET17 [W0T8A1_KLUMD]

144. 2-deoxy-D-arabino-heptulosonate 7-phosphate synthetase (No1) (r_0020No1)
   D-erythrose 4-phosphate [mitochondrion] + H2O [mitochondrion] + phosphoenolpyruvate [mitochondrion] + 2.2769e-06 prot_W0TBD2 [cytoplasm] -> 7-phospho-2-dehydro-3-deoxy-D-arabino-heptonic acid [mitochondrion] + phosphate [mitochondrion]
   Genes: ARO3 [W0TBD2_KLUMD]

145. 2-oxo-4-methyl-3-carboxypentanoate decarboxylation (No1) (r_0030No1)
   (2S)-2-isopropyl-3-oxosuccinate [mitochondrion] + H+ [mitochondrion] + 2.2474e-07 prot_W0T5N8 [cytoplasm] -> 4-methyl-2-oxopentanoate [mitochondrion] + CO2 [mitochondrion]
   Genes: BAT1 [W0T5N8_KLUMD]

146. leucine transaminase (reversible) (No1) (r_0700_REVNo1)
   4-methyl-2-oxopentanoate [mitochondrion] + L-glutamate [mitochondrion] + 2.584e-07 prot_W0T5N8 [cytoplasm] -> 2-oxoglutarate [mitochondrion] + L-leucine [mitochondrion]
   Genes: BAT1 [W0T5N8_KLUMD]

147. L-alanine transaminase (r_0674), EC 2.6.1.2
   2-oxoglutarate + L-alanine -> L-glutamate + pyruvate  (mitochondrion)
   Genes: ALT1 [W0TAU8_KLUMD]

148. acteylornithine transaminase (r_0118), EC 2.6.1.11
   2-acetamido-5-oxopentanoate + L-glutamate -> 2-oxoglutarate + N(2)-acetyl-L-ornithine  (mitochondrion)
   Genes: ARG8 [W0TIQ0_KLUMD]

149. homocitrate synthase (r_1838), EC 2.3.3.14
   2-oxoglutarate + acetyl-CoA + H2O -> CoA + H+ + homocitrate  (mitochondrion)
   Genes: LYS21 [W0TI30_KLUMD] or LYS20 [YDL182W]

150. 2-methylcitrate dehydratase (No1) (r_0027No1)
   homocitrate [mitochondrion] + 0.00011111 prot_W0T899 [cytoplasm] -> but-1-ene-1,2,4-tricarboxylic acid [mitochondrion] + H2O [mitochondrion]
   Genes: LYS4 [W0T899_KLUMD]

151. homoacontinate hydratase (arm) (arm_r_0542)
   but-1-ene-1,2,4-tricarboxylic acid + H2O -> pmet_r_0542  (mitochondrion)
   Genes: ACO2 [W0T7K6_KLUMD] or LYS4 [W0T899_KLUMD]

152. homoacontinate hydratase (No1) (r_0542No1)
   pmet_r_0542 [mitochondrion] + 0.00037037 prot_W0T7K6 [cytoplasm] -> homoisocitrate [mitochondrion]
   Genes: ACO2 [W0T7K6_KLUMD]

153. homoisocitrate dehydrogenase (r_0545), EC 1.1.1.87
   homoisocitrate + NAD -> 2-oxoadipic acid + CO2 + H+ + NADH  (mitochondrion)
   Genes: LYS12 [W0TI04_KLUMD]

154. homoacontinate hydratase (reversible) (arm) (arm_r_0542_REV)
   homoisocitrate -> pmet_r_0542_REV  (mitochondrion)
   Genes: ACO2 [W0T7K6_KLUMD] or LYS4 [W0T899_KLUMD]

155. homoacontinate hydratase (reversible) (No1) (r_0542_REVNo1)
   1.382e-10 prot_W0T7K6 [cytoplasm] + pmet_r_0542_REV [mitochondrion] -> but-1-ene-1,2,4-tricarboxylic acid [mitochondrion] + H2O [mitochondrion]
   Genes: ACO2 [W0T7K6_KLUMD]

156. 2-methylcitrate dehydratase (reversible) (No1) (r_0027_REVNo1)
   but-1-ene-1,2,4-tricarboxylic acid [mitochondrion] + H2O [mitochondrion] + 0.00011111 prot_W0T899 [cytoplasm] -> homocitrate [mitochondrion]
   Genes: LYS4 [W0T899_KLUMD]

157. homoacontinate hydratase (reversible) (No2) (r_0542_REVNo2)
   0.00011111 prot_W0T899 [cytoplasm] + pmet_r_0542_REV [mitochondrion] -> but-1-ene-1,2,4-tricarboxylic acid [mitochondrion] + H2O [mitochondrion]
   Genes: LYS4 [W0T899_KLUMD]

158. homoacontinate hydratase (No2) (r_0542No2)
   0.00011111 prot_W0T899 [cytoplasm] + pmet_r_0542 [mitochondrion] -> homoisocitrate [mitochondrion]
   Genes: LYS4 [W0T899_KLUMD]

159. isoleucine transaminase (No1) (r_0664No1)
   2-oxoglutarate [mitochondrion] + L-isoleucine [mitochondrion] + 2.584e-07 prot_W0T5N8 [cytoplasm] -> (S)-3-methyl-2-oxopentanoate [mitochondrion] + L-glutamate [mitochondrion]
   Genes: BAT1 [W0T5N8_KLUMD]

160. isoleucine transaminase (reversible) (No1) (r_0664_REVNo1)
   (S)-3-methyl-2-oxopentanoate [mitochondrion] + L-glutamate [mitochondrion] + 2.584e-07 prot_W0T5N8 [cytoplasm] -> 2-oxoglutarate [mitochondrion] + L-isoleucine [mitochondrion]
   Genes: BAT1 [W0T5N8_KLUMD]

161. L-erythro-4-hydroxyglutamate:2-oxoglutarate aminotransferase (No1) (r_0682No1)
   2-oxoglutarate [mitochondrion] + erythro-4-hydroxy-L-glutamic acid [mitochondrion] + 8.6266e-07 prot_W0T718 [cytoplasm] -> 4-hydroxy-2-oxoglutarate [mitochondrion] + L-glutamate [mitochondrion]
   Genes: AAT1 [W0T718_KLUMD]

162. L-alanine transaminase (reversible) (r_0674_REV), EC 2.6.1.2
   L-glutamate + pyruvate -> 2-oxoglutarate + L-alanine  (mitochondrion)
   Genes: ALT1 [W0TAU8_KLUMD]

163. leucine transaminase (No1) (r_0700No1)
   2-oxoglutarate [mitochondrion] + L-leucine [mitochondrion] + 3.0933e-07 prot_W0T5N8 [cytoplasm] -> 4-methyl-2-oxopentanoate [mitochondrion] + L-glutamate [mitochondrion]
   Genes: BAT1 [W0T5N8_KLUMD]

164. aspartate transaminase (No1) (r_0217No1)
   L-glutamate [mitochondrion] + oxaloacetate [mitochondrion] + 4.8393e-07 prot_W0T718 [cytoplasm] -> 2-oxoglutarate [mitochondrion] + L-aspartate [mitochondrion]
   Genes: AAT1 [W0T718_KLUMD]

165. valine transaminase, mitochondiral (No1) (r_1088No1)
   2-oxoglutarate [mitochondrion] + L-valine [mitochondrion] + 2.2474e-07 prot_W0T5N8 [cytoplasm] -> 3-methyl-2-oxobutanoate [mitochondrion] + L-glutamate [mitochondrion]
   Genes: BAT1 [W0T5N8_KLUMD]

166. 2-isopropylmalate synthase (r_0025), EC 2.3.3.13
   3-methyl-2-oxobutanoate + acetyl-CoA + H2O -> 2-isopropylmalate + CoA + H+  (mitochondrion)
   Genes: LEU4 [W0TE03_KLUMD]

167. valine transaminase, mitochondiral (reversible) (No1) (r_1088_REVNo1)
   3-methyl-2-oxobutanoate [mitochondrion] + L-glutamate [mitochondrion] + 2.584e-07 prot_W0T5N8 [cytoplasm] -> 2-oxoglutarate [mitochondrion] + L-valine [mitochondrion]
   Genes: BAT1 [W0T5N8_KLUMD]

168. N-acteylglutamate synthase (arm) (arm_r_0761)
   acetyl-CoA + L-glutamate -> pmet_r_0761  (mitochondrion)
   Genes: ARG2 [W0T778_KLUMD] or ARG7 [W0TCW7_KLUMD]

169. N-acteylglutamate synthase (No1) (r_0761No1)
   pmet_r_0761 [mitochondrion] + 0.0012626 prot_W0T778 [cytoplasm] -> CoA [mitochondrion] + H+ [mitochondrion] + N-acetyl-L-glutamate [mitochondrion]
   Genes: ARG2 [W0T778_KLUMD]

170. acetylglutamate kinase (r_0115), EC 1.2.1.38, 2.7.2.8
   ATP + N-acetyl-L-glutamate -> ADP + N-acetyl-L-gamma-glutamyl phosphate  (mitochondrion)
   Genes: ARG5,6 [W0TG27_KLUMD]

171. N-acetyl-g-glutamyl-phosphate reductase (r_0759), EC 1.2.1.38, 2.7.2.8
   H+ + N-acetyl-L-gamma-glutamyl phosphate + NADPH -> 2-acetamido-5-oxopentanoate + NADP(+) + phosphate  (mitochondrion)
   Genes: ARG5,6 [W0TG27_KLUMD]

172. isocitrate dehydrogenase (No1) (r_2131No1)
   isocitrate [mitochondrion] + NADP(+) [mitochondrion] + 4.7646e-06 prot_W0TEG4 [cytoplasm] -> 2-oxoglutarate [mitochondrion] + CO2 [mitochondrion] + NADPH [mitochondrion]
   Genes: IDP1 [W0TEG4_KLUMD]

173. N-acteylglutamate synthase (reversible) (arm) (arm_r_0761_REV)
   CoA + H+ + N-acetyl-L-glutamate -> pmet_r_0761_REV  (mitochondrion)
   Genes: ARG2 [W0T778_KLUMD] or ARG7 [W0TCW7_KLUMD]

174. N-acteylglutamate synthase (reversible) (No1) (r_0761_REVNo1)
   0.00035613 prot_W0T778 [cytoplasm] + pmet_r_0761_REV [mitochondrion] -> acetyl-CoA [mitochondrion] + L-glutamate [mitochondrion]
   Genes: ARG2 [W0T778_KLUMD]

175. citrate synthase (r_0300), EC 2.3.3.1
   acetyl-CoA + H2O + oxaloacetate -> citrate + CoA + H+  (mitochondrion)
   Genes: CIT1 [W0T673_KLUMD] or CIT3 [W0TFA8_KLUMD]

176. citrate to cis-aconitate(3-) (r_0302), EC 4.2.1.3
   citrate -> cis-aconitate + H2O  (mitochondrion)
   Genes: ACO1 [YLR304C]

177. cis-aconitate(3-) to isocitrate (r_0280), EC 4.2.1.3
   cis-aconitate + H2O -> isocitrate  (mitochondrion)
   Genes: ACO1 [YLR304C]

178. isocitrate dehydrogenase (NAD+) (r_0658), EC 1.1.1.41
   isocitrate + NAD -> 2-oxoglutarate + CO2 + NADH  (mitochondrion)
   Genes: IDH1 [W0TGG7_KLUMD] and IDH2 [W0T7K3_KLUMD]

179. cis-aconitate(3-) to isocitrate (reversible) (r_0280_REV), EC 4.2.1.3
   isocitrate -> cis-aconitate + H2O  (mitochondrion)
   Genes: ACO1 [YLR304C]

180. citrate to cis-aconitate(3-) (reversible) (r_0302_REV), EC 4.2.1.3
   cis-aconitate + H2O -> citrate  (mitochondrion)
   Genes: ACO1 [YLR304C]

181. ornithine transacetylase (No1) (r_0818No1)
   L-glutamate [mitochondrion] + N(2)-acetyl-L-ornithine [mitochondrion] + 0.0012626 prot_W0TCW7 [cytoplasm] -> N-acetyl-L-glutamate [mitochondrion] + ornithine [mitochondrion]
   Genes: ARG7 [W0TCW7_KLUMD]

182. N-acteylglutamate synthase (reversible) (No2) (r_0761_REVNo2)
   0.00035613 prot_W0TCW7 [cytoplasm] + pmet_r_0761_REV [mitochondrion] -> acetyl-CoA [mitochondrion] + L-glutamate [mitochondrion]
   Genes: ARG7 [W0TCW7_KLUMD]

183. N-acteylglutamate synthase (No2) (r_0761No2)
   pmet_r_0761 [mitochondrion] + 0.0012626 prot_W0TCW7 [cytoplasm] -> CoA [mitochondrion] + H+ [mitochondrion] + N-acetyl-L-glutamate [mitochondrion]
   Genes: ARG7 [W0TCW7_KLUMD]

184. 2-aceto-2-hydroxybutanoate synthase (arm) (arm_r_0016)
   2-oxobutanoate + H+ + pyruvate -> pmet_r_0016  (mitochondrion)
   Genes: (ILV6 [W0T8S2_KLUMD] and ILV2 [W0T7M0_KLUMD]) or ILV2 [W0T7M0_KLUMD]

185. 2-aceto-2-hydroxybutanoate synthase (No1) (r_0016No1)
   pmet_r_0016 [mitochondrion] + 1.7253e-05 prot_W0T7M0 [cytoplasm] + 1.7253e-05 prot_W0T8S2 [cytoplasm] -> (S)-2-acetyl-2-hydroxybutanoate [mitochondrion] + CO2 [mitochondrion]
   Genes: ILV6 [W0T8S2_KLUMD] and ILV2 [W0T7M0_KLUMD]

186. ketol-acid reductoisomerase (2-aceto-2-hydroxybutanoate) (No1) (r_0669No1)
   (S)-2-acetyl-2-hydroxybutanoate [mitochondrion] + H+ [mitochondrion] + NADPH [mitochondrion] + 0.00028345 prot_W0TAV6 [cytoplasm] -> (2R,3R)-2,3-dihydroxy-3-methylpentanoate [mitochondrion] + NADP(+) [mitochondrion]
   Genes: ILV5 [W0TAV6_KLUMD]

187. dihydroxy-acid dehydratase (2,3-dihydroxy-3-methylpentanoate) (r_0353), EC 4.2.1.9
   (2R,3R)-2,3-dihydroxy-3-methylpentanoate -> (S)-3-methyl-2-oxopentanoate + H2O  (mitochondrion)
   Genes: ILV3 [W0TB52_KLUMD]

188. 2-aceto-2-hydroxybutanoate synthase (No2) (r_0016No2)
   pmet_r_0016 [mitochondrion] + 1.7253e-05 prot_W0T7M0 [cytoplasm] -> (S)-2-acetyl-2-hydroxybutanoate [mitochondrion] + CO2 [mitochondrion]
   Genes: ILV2 [W0T7M0_KLUMD]

189. acetolactate synthase (arm) (arm_r_0097)
   H+ + 2 pyruvate -> pmet_r_0097  (mitochondrion)
   Genes: (ILV6 [W0T8S2_KLUMD] and ILV2 [W0T7M0_KLUMD]) or ILV2 [W0T7M0_KLUMD]

190. acetolactate synthase (No1) (r_0097No1)
   3.4507e-05 prot_W0T7M0 [cytoplasm] + 3.4507e-05 prot_W0T8S2 [cytoplasm] + pmet_r_0097 [mitochondrion] -> 2-acetyllactic acid [mitochondrion] + CO2 [mitochondrion]
   Genes: ILV6 [W0T8S2_KLUMD] and ILV2 [W0T7M0_KLUMD]

191. acetohydroxy acid isomeroreductase (No1) (r_0096No1)
   2-acetyllactic acid [mitochondrion] + H+ [mitochondrion] + NADPH [mitochondrion] + 0.00028345 prot_W0TAV6 [cytoplasm] -> (R)-2,3-dihydroxy-3-methylbutanoate [mitochondrion] + NADP(+) [mitochondrion]
   Genes: ILV5 [W0TAV6_KLUMD]

192. dihydroxy-acid dehydratase (2,3-dihydroxy-3-methylbutanoate) (r_0352), EC 4.2.1.9
   (R)-2,3-dihydroxy-3-methylbutanoate -> 3-methyl-2-oxobutanoate + H2O  (mitochondrion)
   Genes: ILV3 [W0TB52_KLUMD]

193. acetolactate synthase (No2) (r_0097No2)
   3.4507e-05 prot_W0T7M0 [cytoplasm] + pmet_r_0097 [mitochondrion] -> 2-acetyllactic acid [mitochondrion] + CO2 [mitochondrion]
   Genes: ILV2 [W0T7M0_KLUMD]

194. L-hydroxyproline reductase (NADP) (No1) (r_0687No1)
   1-pyrroline-3-hydroxy-5-carboxylic acid + 2 H+ + NADPH + 4.0026e-07 prot_W0TED6 -> L-proline + NADP(+)  (cytoplasm)
   Genes: PRO3 [W0TED6_KLUMD]

195. L-threonine deaminase (No1) (r_0693No1)
   L-threonine [mitochondrion] + 9.6787e-07 prot_W0TDS0 [cytoplasm] -> 2-oxobutanoate [mitochondrion] + ammonium [mitochondrion]
   Genes: ILV1 [W0TDS0_KLUMD]

196. pyrroline-5-carboxylate reductase (No1) (r_0957No1)
   1-pyrroline-5-carboxylate + 2 H+ + NADPH + 4.0026e-07 prot_W0TED6 -> L-proline + NADP(+)  (cytoplasm)
   Genes: PRO3 [W0TED6_KLUMD]

197. raffinose invertase (No1) (r_4042No1)
   raffinose [extracellular] + 8.6806e-06 prot_W0TE83 [cytoplasm] -> D-fructose [extracellular] + melibiose [extracellular]
   Genes: HIS6 [W0TE83_KLUMD]

198. glycine hydroxymethyltransferase (No1) (r_0503No1)
   L-serine [mitochondrion] + THF [mitochondrion] + 1.8519e-05 prot_W0TF11 [cytoplasm] -> 5,10-methylenetetrahydrofolate [mitochondrion] + H2O [mitochondrion] + L-glycine [mitochondrion]
   Genes: SHM1 [W0TF11_KLUMD]

199. glycine hydroxymethyltransferase (reversible) (No1) (r_0503_REVNo1)
   5,10-methylenetetrahydrofolate [mitochondrion] + H2O [mitochondrion] + L-glycine [mitochondrion] + 1.7581e-05 prot_W0TF11 [cytoplasm] -> L-serine [mitochondrion] + THF [mitochondrion]
   Genes: SHM1 [W0TF11_KLUMD]